Glycolysis in Leptocoma aspasia

Class: Carbohydrate degradation. Proteins placed by automatic annotation (unreviewed entries).

Sub-pathway: D-glyceraldehyde 3-phosphate and glycerone phosphate from D-glucose
Step 1 of 4: hexokinase (EC 2.7.1.1); glucokinase (EC 2.7.1.2). Genes: Hk3 (LEPASP_R13685, A0A7L0VG26)
  D-glucose + ATP = D-glucose 6-phosphate + ADP + H(+) [RHEA:17825]
  a D-hexose + ATP = a D-hexose 6-phosphate + ADP + H(+) [RHEA:22740]
Step 1 of 4: hexokinase (EC 2.7.1.1); glucokinase (EC 2.7.1.2). Genes: Hk2 (LEPASP_R05543, A0A7L0UQL5), Hk1 (LEPASP_R00367, A0A7L0VLD3)
  D-glucose + ATP = D-glucose 6-phosphate + ADP + H(+) [RHEA:17825]
  a D-hexose + ATP = a D-hexose 6-phosphate + ADP + H(+) [RHEA:22740]
  D-fructose + ATP = D-fructose 6-phosphate + ADP + H(+) [RHEA:16125]
Step 1 of 4: hexokinase (EC 2.7.1.1); glucokinase (EC 2.7.1.2); mannokinase (EC 2.7.1.7). Genes: Gck (LEPASP_R11205, A0A7L0UQV4)
  D-glucose + ATP = D-glucose 6-phosphate + ADP + H(+) [RHEA:17825]
  a D-hexose + ATP = a D-hexose 6-phosphate + ADP + H(+) [RHEA:22740]
  D-fructose + ATP = D-fructose 6-phosphate + ADP + H(+) [RHEA:16125]
  D-mannose + ATP = D-mannose 6-phosphate + ADP + H(+) [RHEA:11028]
Step 2 of 4: glucose-6-phosphate isomerase (EC 5.3.1.9). Genes: Gpi (LEPASP_R04008, A0A7L0UZ78)
  alpha-D-glucose 6-phosphate = beta-D-fructose 6-phosphate [RHEA:11816]
Step 3 of 4: 6-phosphofructokinase (EC 2.7.1.11). Genes: Pfkl (LEPASP_R07611, A0A7L0US17), Pfkm (LEPASP_R14735, A0A7L0V252), Pfkp (LEPASP_R01082, A0A7L0V9E4)
  beta-D-fructose 6-phosphate + ATP = beta-D-fructose 1,6-bisphosphate + ADP + H(+) [RHEA:16109]
Step 4 of 4: fructose-bisphosphate aldolase (EC 4.1.2.13). Genes: Aldoc (LEPASP_R06009, A0A7L0VEQ6), Aldob (LEPASP_R02566, A0A7L0VGB1)
  beta-D-fructose 1,6-bisphosphate = D-glyceraldehyde 3-phosphate + dihydroxyacetone phosphate [RHEA:14729]

Sub-pathway: D-glyceraldehyde 3-phosphate from glycerone phosphate
Step 1 of 1: triose-phosphate isomerase (EC 5.3.1.1); methylglyoxal synthase (EC 4.2.3.3). Genes: Tpi1 (LEPASP_R10467, A0A7L0VTB9)
  D-glyceraldehyde 3-phosphate = dihydroxyacetone phosphate [RHEA:18585]
  dihydroxyacetone phosphate = methylglyoxal + phosphate [RHEA:17937]

Sub-pathway: pyruvate from D-glyceraldehyde 3-phosphate
Step 1 of 5: glyceraldehyde-3-phosphate dehydrogenase (phosphorylating) (EC 1.2.1.12); glyceraldehyde-3-phosphate dehydrogenase (NAD(P)(+)) (phosphorylating) (EC 1.2.1.59). Genes: Gapdh (LEPASP_R10483, A0A7L0VTU5)
  D-glyceraldehyde 3-phosphate + phosphate + NAD(+) = (2R)-3-phospho-glyceroyl phosphate + NADH + H(+) [RHEA:10300]
  S-nitroso-L-cysteinyl-[GAPDH] + L-cysteinyl-[protein] = L-cysteinyl-[GAPDH] + S-nitroso-L-cysteinyl-[protein] [RHEA:66684]
Step 2 of 5: phosphoglycerate kinase (EC 2.7.2.3). Genes: Pgk (LEPASP_R00789, A0A7L0VR79)
  (2R)-3-phosphoglycerate + ATP = (2R)-3-phospho-glyceroyl phosphate + ADP [RHEA:14801]
Step 4 of 5: phosphopyruvate hydratase (EC 4.2.1.11). Genes: Eno1 (LEPASP_R08041, A0A7L0UUA5), Eno4 (LEPASP_R12537, A0A7L0UW10)
  (2R)-2-phosphoglycerate = phosphoenolpyruvate + H2O [RHEA:10164]
Step 5 of 5: pyruvate kinase (EC 2.7.1.40). Genes: Pkm (LEPASP_R11422, A0A7L0VG33)
  pyruvate + ATP = phosphoenolpyruvate + ADP + H(+) [RHEA:18157]

Not placed at a step:
Other members. Genes: Eno2 (LEPASP_R10468, A0A7L0VTU8)
